Pathway: Propanoate metabolism - Methanocaldococcus bathoardescens
KEGG pathway mjh00640
Organism: Methanocaldococcus bathoardescens (Prokaryotes > Archaea > Methanobacteriota > Methanocaldococcus)
Derived from the reference map by orthology, which does not show that the pathway is active here.
Class: Metabolism > Carbohydrate metabolism

Reactions:
  Propanoate <=> Propanoyl-CoA. ATP + Propanoate + CoA <=> ADP + Orthophosphate + Propanoyl-CoA (R00920, EC 6.2.1.13). Catalysed by acetate---CoA ligase (ADP-forming): JH146_0815.
  Propanoyl-CoA => 2-Oxobutanoate. 2 Oxidized ferredoxin + 2-Oxobutanoate + CoA <=> 2 Reduced ferredoxin + Propanoyl-CoA + CO2 + 2 H+ (R01199, EC 1.2.7.1). Catalysed by pyruvate ferredoxin oxidoreductase alpha subunit: JH146_0157; pyruvate ferredoxin oxidoreductase beta subunit: JH146_0158; pyruvate ferredoxin oxidoreductase delta subunit: JH146_0156; pyruvate ferredoxin oxidoreductase gamma subunit: JH146_0155.
  Succinate <=> Succinyl-CoA. ATP + Succinate + CoA <=> ADP + Orthophosphate + Succinyl-CoA (R00405, EC 6.2.1.5). Catalysed by succinyl-CoA synthetase alpha subunit: JH146_0478; succinyl-CoA synthetase beta subunit: JH146_1593.

Compounds on the reference map, across all species:
Acetyl-CoA; Oxaloacetate; Succinate; Thiamin diphosphate; Malonyl-CoA; Succinyl-CoA; beta-Alanine; Propanoyl-CoA; 2-Oxobutanoate; Glycerone phosphate; Propanoate; (S)-Lactate; 3-Oxopropanoate; (S)-Lactaldehyde; Propanal; Acrylic acid; Methylglyoxal; Propane-1,2-diol; (S)-Methylmalonyl-CoA; Propynoate; Lactoyl-CoA; Propenoyl-CoA; 3-Hydroxypropanoate; (R)-Methylmalonyl-CoA; Methylmalonate; 2-Methylcitrate; beta-Alanyl-CoA; Propanoyl phosphate; (Z)-But-2-ene-1,2,3-tricarboxylate; (2S,3R)-3-Hydroxybutane-1,2,3-tricarboxylate; Hydroxyacetone; 3-Hydroxypropionyl-CoA; Propane-1-ol; Propionyladenylate; 2-Hydroxybutanoic acid; 3-Oxopropionyl-CoA; (S)-Methylmalonate semialdehyde; Enzyme N6-(lipoyl)lysine; Enzyme N6-(dihydrolipoyl)lysine; 2-(alpha-Hydroxypropyl)thiamine diphosphate; Enzyme N6-(S-propyldihydrolipoyl)lysine; 2-Methyl-trans-aconitate

Related pathways:
  Glycolysis / Gluconeogenesis; Citrate cycle (TCA cycle); Glycine, serine and threonine metabolism; Cysteine and methionine metabolism; Valine, leucine and isoleucine degradation; beta-Alanine metabolism; Pyruvate metabolism; C5-Branched dibasic acid metabolism; Pantothenate and CoA biosynthesis
